A KEGG organism pathway
Organism: Aeromonas simiae (Prokaryotes > Bacteria > other Gammaproteobacteria > Aeromonas)
Projected from a reference pathway through KEGG orthologs, so not all of it need apply to this organism.

[Reaction sequence 1]
1. Phosphoenolpyruvate + CO2 => Oxaloacetate. Orthophosphate + Oxaloacetate <=> H2O + Phosphoenolpyruvate + CO2 (R00345, EC 4.1.1.31). Catalysed by phosphoenolpyruvate carboxylase: FE240_17240.
2. Oxaloacetate => (S)-Malate. (S)-Malate + NAD+ <=> Oxaloacetate + NADH + H+ (R00342, EC 1.1.1.37). Catalysed by malate dehydrogenase: mdh (FE240_16080).

[Reaction sequence 2 (genes listed for only part of it)]
1. CO2 + D-Ribulose 1,5-bisphosphate => 3-Phospho-D-glycerate. Reaction R00024. No gene is listed for this step.
2. 3-Phospho-D-glycerate => 3-Phospho-D-glyceroyl phosphate. ATP + 3-Phospho-D-glycerate <=> ADP + 3-Phospho-D-glyceroyl phosphate (R01512, EC 2.7.2.3). Catalysed by phosphoglycerate kinase: FE240_13135.
3. 3-Phospho-D-glyceroyl phosphate => D-Glyceraldehyde 3-phosphate. D-Glyceraldehyde 3-phosphate + Orthophosphate + NAD+ <=> 3-Phospho-D-glyceroyl phosphate + NADH + H+ (R01061, EC 1.2.1.12). Catalysed by glyceraldehyde 3-phosphate dehydrogenase (phosphorylating): gap (FE240_03695), FE240_03725.
4. D-Glyceraldehyde 3-phosphate <=> Glycerone phosphate (R01015, EC 5.3.1.1). Catalysed by triosephosphate isomerase (TIM): FE240_09440.
5. D-Glyceraldehyde 3-phosphate + Glycerone phosphate => D-Fructose 1,6-bisphosphate. D-Fructose 1,6-bisphosphate <=> Glycerone phosphate + D-Glyceraldehyde 3-phosphate (R01068, EC 4.1.2.13). Catalysed by fructose-bisphosphate aldolase, class II: fbaA (FE240_13130).
6. D-Fructose 1,6-bisphosphate => D-Fructose 6-phosphate. D-Fructose 1,6-bisphosphate + H2O <=> D-Fructose 6-phosphate + Orthophosphate (R00762, EC 3.1.3.11). Catalysed by fructose-1,6-bisphosphatase II: glpX (FE240_16930); fructose-1,6-bisphosphatase I: FE240_07525.
7. D-Fructose 6-phosphate + D-Glyceraldehyde 3-phosphate <=> D-Erythrose 4-phosphate + D-Xylulose 5-phosphate (R01067, EC 2.2.1.1). Catalysed by transketolase: tkt (FE240_13350).
8. D-Erythrose 4-phosphate + Glycerone phosphate => Sedoheptulose 1,7-bisphosphate. Sedoheptulose 1,7-bisphosphate <=> Glycerone phosphate + D-Erythrose 4-phosphate (R01829, EC 4.1.2.13). Catalysed by fructose-bisphosphate aldolase, class II: fbaA.
9. From the product of step 7: D-Erythrose 4-phosphate + D-Fructose 6-phosphate => Sedoheptulose 7-phosphate + D-Glyceraldehyde 3-phosphate. Sedoheptulose 7-phosphate + D-Glyceraldehyde 3-phosphate <=> D-Erythrose 4-phosphate + D-Fructose 6-phosphate (R08575, EC 2.2.1.2). Catalysed by transaldolase: tal (FE240_13440).
10. From the product of step 8: Sedoheptulose 1,7-bisphosphate => Sedoheptulose 7-phosphate. Reaction R01845. No gene is listed for this step.
11. Sedoheptulose 7-phosphate + D-Glyceraldehyde 3-phosphate <=> D-Ribose 5-phosphate + D-Xylulose 5-phosphate (R01641, EC 2.2.1.1). Catalysed by transketolase: tkt.
12. D-Ribose 5-phosphate <=> D-Ribulose 5-phosphate (R01056, EC 5.3.1.6). Catalysed by ribose 5-phosphate isomerase A: rpiA (FE240_11260).
13. From the product of step 11: D-Xylulose 5-phosphate => D-Ribulose 5-phosphate. D-Ribulose 5-phosphate <=> D-Xylulose 5-phosphate (R01529, EC 5.1.3.1). Catalysed by ribulose-phosphate 3-epimerase: FE240_02320.
14. D-Ribulose 5-phosphate => D-Ribulose 1,5-bisphosphate. ATP + D-Ribulose 5-phosphate <=> ADP + D-Ribulose 1,5-bisphosphate (R01523, EC 2.7.1.19). Catalysed by phosphoribulokinase: FE240_13205.

[Further reactions]
Oxaloacetate => Phosphoenolpyruvate. ATP + Oxaloacetate <=> ADP + Phosphoenolpyruvate + CO2 (R00341, EC 4.1.1.49). Catalysed by phosphoenolpyruvate carboxykinase (ATP): pckA (FE240_00450).
(S)-Malate <=> Pyruvate + CO2. (S)-Malate + NADP+ <=> Pyruvate + CO2 + NADPH + H+ (R00216, EC 1.1.1.40). Catalysed by malate dehydrogenase (oxaloacetate-decarboxylating)(NADP+): FE240_18400.

This pathway is Carbon fixation in photosynthetic organisms - Aeromonas simiae.
KEGG pathway asim00710
Class: Metabolism > Energy metabolism

[Modules complete in this genome]
CAM (Crassulacean acid metabolism), dark (M00168)
